Oxidoreductases: acting on iron-sulfur proteins as donors (EC 1.18) in the metabolic network seed_Seed107806_1 of Buchnera aphidicola subsp. Acyrthosiphon pisum (strain APS) (Acyrthosiphon pisum symbiotic bacterium)

- Ferredoxin:NADP+ oxidoreductase (rxn05937): NADP(+) + a reduced ferredoxin [iron-sulfur] cluster <=> NADPH + an oxidized ferredoxin [iron-sulfur] cluster [cytoplasm]. Genes: peg.552. EC 1.18.1.2
